phaeogem Undaria pinnatifida: TCA cycle II (plants and fungi)
Organism: Undaria pinnatifida
7 reactions and 19 genes.

1. (S)-Malate hydro-lyase (FUMHYDR-RXN)
   (S)-malate <-> fumarate + H2O  (cytosol)
   Genes: (UNPIN0046CG0330) or (UNPIN0104CG0160) or (UNPIN0567CG0080)

2. succinate dehydrogenase (ubiquinone) (RXN-14971)
   an electron-transfer quinone + succinate <-> an electron-transfer quinol + fumarate  (cytosol)
   Genes: (UNPIN0342CG0130) or (UNPIN1077CG0020) or (UNPIN0490CG0030) or (UNPIN0068CG0360) or (UNPIN0065CG0080)

3. Beta-ketoglutaric-isocitric carboxylase (ISOCITRATE-DEHYDROGENASE-NAD+-RXN)
   D-threo-isocitrate + NAD+ -> 2-oxoglutarate + CO2 + NADH  (cytosol)
   Genes: (UNPIN0213CG0150) or (UNPIN0321CG0080) or (UNPIN0213CG0160)

4. 2-oxoglutarate dehydrogenase complex (2OXOGLUTARATEDEH-RXN)
   2-oxoglutarate + CoA + NAD+ -> succinyl-CoA + CO2 + NADH  (cytosol)
   Genes: UNPIN0117CG0170

5. Succinate:CoA ligase (ADP-forming) (SUCCCOASYN-RXN)
   succinate + CoA + ATP <-> succinyl-CoA + ADP + phosphate  (cytosol)
   Genes: UNPIN0804CG0020

6. (S)-malate:NAD+ oxidoreductase (MALATE-DEH-RXN)
   (S)-malate + NAD+ <-> oxaloacetate + NADH + H+  (cytosol)
   Genes: (UNPIN0032CG0130) or (UNPIN0111CG0020) or (UNPIN0175CG0090) or (UNPIN0136CG0270) or (UNPIN0350CG0120) or (UNPIN0350CG0120 and UNPIN0111CG0020)

7. Citrate oxaloacetate-lyase ((pro-3S)-CH2COO- -> acetyl-CoA) (CITSYN-RXN)
   acetyl-CoA + H2O + oxaloacetate -> citrate + CoA + H+  (cytosol)
   Genes: UNPIN0013CG0610